SPL11 targets
Arabidopsis thaliana, PlantRegMap

Transcription factor gene: AT1G27360
Family: SBP
Product: squamosa promoter-like 11
Method: promoter scan with the factor's binding motif, no further support

Genes with the motif in their promoter (275):
AT1G22790, AT1G53440, OEP37, CHR24, AT2G20515, AT2G43235, AT1G62680, TXR1, CSLA10, AT3G48400, AT4G17070, AT1G26798, IQD24, AT3G47490, PARVUS, AT1G47497, AT4G20770, ROPGEF13, AT5G04730, CTR1, AT3G07200, AT5G39240, PSBQ-2, CRK27, AT5G06420,
AT5G53590, AT5G49590, LAG13, AT3G01325, RPS1, AT2G07215, AT5G12930, AT5G16520, bHLH121, AT4G24420, AT4G10613, AT4G34420, MYB78, PIN7, AT1G80430, AT5G53640, ABCC10, HAT2, AT1G74350, AT1G28740, TLP9, AT2G25650, AGO3, AT5G07330, AT5G49525,
AT5G53650, AT5G53260, AT3G59350, AT5G16230, AT1G20875, AT4G27654, AT1G12130, AT4G07868, AT4G33770, AT1G51810, AT3G44765, AT5G03350, AT4G39630, AT3G59370, SUVR2, GRP16, AT1G43720, AT2G23321, AT1G16635, AT1G16640, AT3G10185, AT3G07000, AT4G19880, AT5G01015, AT5G11900,
AT4G22630, AT1G09010, AT1G05740, AT5G45310, AT4G22800, AT3G24190, AT5G01170, AT3G45940, TTA1, RBP47C', AT3G01240, AT2G32450, AT5G48900, AT2G40640, AT5G06670, AT5G08460, AT3G54510, AT3G61270, AT3G44798, AT5G61750, AT4G29570, AT5G67140, KLCR1, AT5G45730, AT4G17720,
AT4G26860, BOB1, GGT1, AT3G26510, PFS2, AT1G65486, RALFL3, AT2G34340, AT1G28710, AT1G49610, AT2G17660, AT2G21188, AT2G46810, AT5G26146, RABB1a, AT5G02870, AT1G42470, AT4G26870, AT1G14680, AT1G47271, HDA05, AT5G64270, BLH6, AT5G36080, ATSYP24,
NDR1, TRI, PUT1, AT3G59460, AT3G17670, GTG2, AT3G20730, AT2G47540, CRK, AT1G47970, AT5G53588, AT1G11125, AT1G27120, HVT1, AT5G49665, AT1G11920, AT5G23890, AT4G14260, AT3G58800, AT4G08210, PI4K GAMMA 4, RBP47C, AT2G38600, AT3G47590, AT1G47390,
ZIP11, AT4G03420, AT4G21240, AT3G57810, RGLG2, AT5G07420, YAK1, AGT3, AT2G37100, AFB4, AT1G20220, AT5G60080, AT1G35617, ATMG01350, MIR2111a, HAM3, AT1G07901, MUS81, MTPA1, AT2G37960, AT4G31985, LCR41, AT5G46510, AT1G21864, SRG3,
AT3G28715, AT2G41330, SAL1, AT3G18640, VPS46.1, AT1G05870, AT2G02900, HAG1, AT2G04840, NHX4, MYB80, AT3G44950, AT3G60310, AT5G44720, AT3G03550, AT5G01650, AT1G67325, AT2G45434, AT4G37250, RGLG3, ATB BETA, GSTL2, BGLU11, AT1G51913, RBP47B,
AT1G26240, AT4G02900, PIP3, HDA08, SNRK2.2, CRT3, TUA4, AT3G01250, AtPOT1a, PAD4, AT1G18540, PSK1, AT1G57830, AT1G62210, KUP3, AT5G58640, AT5G53690, ARF3, NAC052, AT4G10940, SYP23, MBD13, AT4G39955, AT2G29452, AT1G35820,
AT3G07080, AT1G09590, AT1G20870, ENODL16, MBD9, CPK18, GEX1, AT1G44890, AT5G55450, ANL2, SPX1, ABCI12, AT4G06534, SARK, AT2G29605, AT4G19010, CCH, AT1G35430, LPPepsilon1, PGL5, AT1G73130, AT5G08450, AT2G34200, AT5G59000, TRM31,
EBS, AT5G33300, AT5G17270, SHM1, AT5G39670, AT2G44000, AT5G65220, AT3G09405, AT5G27170, AT5G10750, CMT2, AT5G02550, AT2G27360, AT4G22830, ECHIA, AT5G44580, AT2G10965, AT5G62910, AT5G45740, AT1G11620, AT3G44840, PTM, HDG11, AT3G43430, AT1G46840
